# Cell cycle organisation > cell cycle control > cyclin-dependent regulation > cyclin-dependent protein kinase complex > catalytic component CDKA

Organism: Tripterygium wilfordii
Source: MapMan bin assignment (PLAZA 5.0)

Genes assigned to this bin (2):
- TWI32G0674
- TWI34G0138

Identifier: 13.1.1.2.1
Parent bin: Cell cycle organisation > cell cycle control > cyclin-dependent regulation > cyclin-dependent protein kinase complex
